Menaquinone biosynthesis in Pseudoprimorskyibacter insulae

Class: Quinol/quinone metabolism. Proteins placed by automatic annotation (unreviewed entries).

Sub-pathway: menaquinol from 1,4-dihydroxy-2-naphthoate
Step 2 of 2: demethylmenaquinone methyltransferase (EC 2.1.1.163); 2-methoxy-6-polyprenyl-1,4-benzoquinol methylase (EC 2.1.1.201). Genes: ubiE (PRI8871_03021, A0A2R8AZC2)
  a 2-demethylmenaquinol + S-adenosyl-L-methionine = a menaquinol + S-adenosyl-L-homocysteine + H(+) [RHEA:42640]
  a 2-methoxy-6-(all-trans-polyprenyl)benzene-1,4-diol + S-adenosyl-L-methionine = a 5-methoxy-2-methyl-3-(all-trans-polyprenyl)benzene-1,4-diol + S-adenosyl-L-homocysteine + H(+) [RHEA:28286]
